A KEGG organism pathway
Organism: Sphaerotilus microaerophilus (Prokaryotes > Bacteria > Betaproteobacteria > Sphaerotilus)
Derived from the reference map by orthology, which does not show that the pathway is active here.

Reaction sequence 1
Step 1: Catechol => 2-Hydroxymuconate semialdehyde. Catechol + Oxygen <=> 2-Hydroxymuconate semialdehyde (R00816, EC 1.13.11.2). Catalysed by catechol 2,3-dioxygenase: CATMQ487_04140, CATMQ487_17540.
Step 2: 2-Hydroxymuconate semialdehyde => 2-Hydroxymuconate. 2-Hydroxymuconate semialdehyde + NAD+ + H2O <=> 2-Hydroxymuconate + NADH + H+ (R02762, EC 1.2.1.85). Catalysed by aminomuconate-semialdehyde/2-hydroxymuconate-6-semialdehyde dehydrogenase: CATMQ487_04120, CATMQ487_17550.
Step 3: 2-Hydroxymuconate <=> gamma-Oxalocrotonate (R03966, EC 5.3.2.6). Catalysed by 4-oxalocrotonate tautomerase: CATMQ487_04030.
Step 4: gamma-Oxalocrotonate => 2-Hydroxy-2,4-pentadienoate. gamma-Oxalocrotonate <=> 2-Hydroxy-2,4-pentadienoate + CO2 (R02602, EC 4.1.1.77). Catalysed by 2-oxo-3-hexenedioate decarboxylase: CATMQ487_04100, CATMQ487_17570.
* Alternative to steps 2-4: 2-Hydroxymuconate semialdehyde => 2-Hydroxy-2,4-pentadienoate. 2-Hydroxy-2,4-pentadienoate + Formate <=> 2-Hydroxymuconate semialdehyde + H2O (R02604, EC 3.7.1.9). Catalysed by 2-hydroxymuconate-semialdehyde hydrolase: CATMQ487_04090.
Step 5: 2-Hydroxy-2,4-pentadienoate => 4-Hydroxy-2-oxopentanoate. 2-Hydroxy-2,4-pentadienoate + H2O <=> 4-Hydroxy-2-oxopentanoate (R02601, EC 4.2.1.80). Catalysed by 2-keto-4-pentenoate hydratase: hsaE (CATMQ487_02860); 2-oxopent-4-enoate/cis-2-oxohex-4-enoate hydratase: CATMQ487_04110, CATMQ487_17560, CATMQ487_31610.
Step 6: 4-Hydroxy-2-oxopentanoate => Pyruvate + Acetaldehyde. Acetaldehyde + Pyruvate <=> 4-Hydroxy-2-oxopentanoate (R00750, EC 4.1.3.39). Catalysed by 4-hydroxy-2-oxovalerate/4-hydroxy-2-oxohexanoate aldolase: mhpE_1 (CATMQ487_04050), mhpE_2 (CATMQ487_17590), mhpE_3 (CATMQ487_31630).
Step 7: Acetaldehyde <=> Acetyl-CoA. Acetaldehyde + CoA + NAD+ <=> Acetyl-CoA + NADH + H+ (R00228, EC 1.2.1.10). Catalysed by acetaldehyde/propanal dehydrogenase: mhpF_1 (CATMQ487_04060), CATMQ487_17580, mhpF_2 (CATMQ487_31620).
Step 8: New starting compound: 4-Methylcatechol => 2-Hydroxy-5-methyl-cis,cis-muconic semialdehyde. 4-Methylcatechol + Oxygen <=> 2-Hydroxy-5-methyl-cis,cis-muconic semialdehyde (R05295, EC 1.13.11.2). Catalysed by catechol 2,3-dioxygenase: CATMQ487_04140, CATMQ487_17540.
Step 9: 2-Hydroxy-5-methyl-cis,cis-muconic semialdehyde => 2-Hydroxy-5-methyl-cis,cis-muconate. 2-Hydroxy-5-methyl-cis,cis-muconic semialdehyde + NAD+ + H2O <=> 2-Hydroxy-5-methyl-cis,cis-muconate + NADH + H+ (R05353, EC 1.2.1.85). Catalysed by aminomuconate-semialdehyde/2-hydroxymuconate-6-semialdehyde dehydrogenase: CATMQ487_04120, CATMQ487_17550.
Step 10: 2-Hydroxy-5-methyl-cis,cis-muconate <=> 2-Oxo-5-methyl-cis-muconate (R05389, EC 5.3.2.6). Catalysed by 4-oxalocrotonate tautomerase: CATMQ487_04030.
Step 11: 2-Oxo-5-methyl-cis-muconate => 2-Hydroxy-cis-hex-2,4-dienoate. 2-Oxo-5-methyl-cis-muconate <=> 2-Hydroxy-cis-hex-2,4-dienoate + CO2 (R05374, EC 4.1.1.77). Catalysed by 2-oxo-3-hexenedioate decarboxylase: CATMQ487_04100, CATMQ487_17570.
* Alternative to steps 9-11: 2-Hydroxy-5-methyl-cis,cis-muconic semialdehyde => 2-Hydroxy-cis-hex-2,4-dienoate. 2-Hydroxy-5-methyl-cis,cis-muconic semialdehyde + H2O <=> Formate + 2-Hydroxy-cis-hex-2,4-dienoate (R05865, EC 3.7.1.9). Catalysed by 2-hydroxymuconate-semialdehyde hydrolase: CATMQ487_04090.
Step 12: 2-Hydroxy-cis-hex-2,4-dienoate => 4-Hydroxy-2-oxohexanoic acid. 2-Hydroxy-cis-hex-2,4-dienoate + H2O <=> 4-Hydroxy-2-oxohexanoic acid (R05864, EC 4.2.1.132). Catalysed by 2-oxopent-4-enoate/cis-2-oxohex-4-enoate hydratase: CATMQ487_04110, CATMQ487_17560, CATMQ487_31610.
Step 13: 4-Hydroxy-2-oxohexanoic acid => Pyruvate + Propanal. Propanal + Pyruvate <=> 4-Hydroxy-2-oxohexanoic acid (R05298, EC 4.1.3.43). Catalysed by 4-hydroxy-2-oxovalerate/4-hydroxy-2-oxohexanoate aldolase: mhpE_1, mhpE_2, mhpE_3.
Step 14: Propanal => Propanoyl-CoA. Propanal + NAD+ + CoA <=> Propanoyl-CoA + NADH + H+ (R09097, EC 1.2.1.87). Catalysed by acetaldehyde/propanal dehydrogenase: mhpF_1, CATMQ487_17580, mhpF_2.

Reaction sequence 2
Step 1: Cyclohexane-1-carboxylate => Cyclohexane-1-carbonyl-CoA. Cyclohexane-1-carboxylate + CoA + ATP <=> Cyclohexane-1-carbonyl-CoA + AMP + Diphosphate (R05620, EC 6.2.1.-). Catalysed by cyclohexanecarboxylate-CoA ligase: CATMQ487_06390.
Step 2: Cyclohexane-1-carbonyl-CoA => Cyclohex-1-ene-1-carbonyl-CoA. Cyclohexane-1-carbonyl-CoA + Acceptor <=> Cyclohex-1-ene-1-carbonyl-CoA + Reduced acceptor (R05619, EC 1.3.-.-). Catalysed by cyclohexanecarboxyl-CoA dehydrogenase: CATMQ487_06380.
Step 3: Cyclohex-1-ene-1-carbonyl-CoA => 2-Hydroxycyclohexane-1-carbonyl-CoA. Cyclohex-1-ene-1-carbonyl-CoA + H2O <=> 2-Hydroxycyclohexane-1-carbonyl-CoA (R05600, EC 4.2.1.-). Catalysed by cyclohex-1-ene-1-carboxyl-CoA hydratase: CATMQ487_06410.
Step 4: 2-Hydroxycyclohexane-1-carbonyl-CoA => 2-Oxocyclohexane-1-carbonyl-CoA. 2-Hydroxycyclohexane-1-carbonyl-CoA + NAD+ <=> 2-Oxocyclohexane-1-carbonyl-CoA + NADH + H+ (R05582, EC 1.1.1.-). Catalysed by 2-hydroxycyclohexanecarboxyl-CoA dehydrogenase: CATMQ487_06360.
Step 5: 2-Oxocyclohexane-1-carbonyl-CoA => Pimeloyl-CoA. 2-Oxocyclohexane-1-carbonyl-CoA + H2O <=> Pimeloyl-CoA (R05592, EC 3.1.2.-). Catalysed by 2-ketocyclohexanecarboxyl-CoA hydrolase: menB (CATMQ487_06370).

Reaction sequence 3
Step 1: Benzene => Phenol. Benzene + Oxygen + NADH + H+ <=> Phenol + NAD+ + H2O (R10042, EC 1.14.13.244). Catalysed by phenol/toluene 2-monooxygenase (NADH) P3/A3: mphN (CATMQ487_04190); phenol/toluene 2-monooxygenase (NADH) P1/A1: mphL (CATMQ487_04210); phenol/toluene 2-monooxygenase (NADH) P2/A2: CATMQ487_04200; phenol/toluene 2-monooxygenase (NADH) P4/A4: mphO (CATMQ487_04180); phenol/toluene 2-monooxygenase (NADH) P5/A5: mphP_1 (CATMQ487_04170); phenol/toluene 2-monooxygenase (NADH) P0/A0: CATMQ487_04220.
Step 2: Phenol => Catechol. Phenol + Oxygen + NADH + H+ <=> Catechol + NAD+ + H2O (R10043, EC 1.14.13.244). Catalysed by phenol/toluene 2-monooxygenase (NADH) P3/A3: mphN; phenol/toluene 2-monooxygenase (NADH) P1/A1: mphL; phenol/toluene 2-monooxygenase (NADH) P2/A2: CATMQ487_04200; phenol/toluene 2-monooxygenase (NADH) P4/A4: mphO; phenol/toluene 2-monooxygenase (NADH) P5/A5: mphP_1; phenol/toluene 2-monooxygenase (NADH) P0/A0: CATMQ487_04220.

Further reactions
* 2-Oxo-2,3-dihydrofuran-5-acetate => 3-Oxoadipate. 2-Oxo-2,3-dihydrofuran-5-acetate + H2O <=> 3-Oxoadipate (R02991, EC 3.1.1.24). Catalysed by 3-oxoadipate enol-lactonase: CATMQ487_07410.
* Cyclohexane-1-carboxylate => trans-4-Hydroxycyclohexanecarboxylate. Cyclohexane-1-carboxylate + 2 Reduced ferredoxin + Oxygen + 2 H+ <=> trans-4-Hydroxycyclohexanecarboxylate + 2 Oxidized ferredoxin + H2O (R13327, EC 1.14.15.40). Catalysed by 3-phenylpropionate/trans-cinnamate dioxygenase ferredoxin reductase component: CATMQ487_08150; ferredoxin, 2Fe-2S: fdx_1 (CATMQ487_08160), fdx_2 (CATMQ487_14580).
* 3-Oxoadipate => 3-Oxoadipyl-CoA. Succinyl-CoA + 3-Oxoadipate <=> Succinate + 3-Oxoadipyl-CoA (R02990, EC 2.8.3.6). Catalysed by 3-oxoadipate CoA-transferase, alpha subunit: catI (CATMQ487_40040); 3-oxoadipate CoA-transferase, beta subunit: CATMQ487_40050.
* 3-Oxoadipyl-CoA => Succinyl-CoA + Acetyl-CoA. Succinyl-CoA + Acetyl-CoA <=> CoA + 3-Oxoadipyl-CoA (R00829, EC 2.3.1.16, 2.3.1.174). Catalysed by acetyl-CoA acyltransferase: CATMQ487_08360, CATMQ487_24140, CATMQ487_32020, atoB (CATMQ487_32090); 3-oxoadipyl-CoA thiolase: CATMQ487_11010.
* 3,4-Dihydroxybenzoate => 4-Carboxy-2-hydroxymuconate semialdehyde. 3,4-Dihydroxybenzoate + Oxygen <=> 4-Carboxy-2-hydroxymuconate semialdehyde (R01632, EC 1.13.11.8). Catalysed by protocatechuate 4,5-dioxygenase, alpha chain: CATMQ487_08070, CATMQ487_08200; protocatechuate 4,5-dioxygenase, beta chain: pcaH_1 (CATMQ487_08080), pcaH_2 (CATMQ487_08210).
* Parapyruvate => Pyruvate. Parapyruvate <=> 2 Pyruvate (R00008, EC 4.1.3.17). Catalysed by 4-hydroxy-4-methyl-2-oxoglutarate aldolase: CATMQ487_08040, CATMQ487_34360, CATMQ487_34370.
* 4-Hydroxybenzoate <=> 3,4-Dihydroxybenzoate. 4-Hydroxybenzoate + Oxygen + NADPH + H+ <=> 3,4-Dihydroxybenzoate + NADP+ + H2O (R01298, EC 1.14.13.2). Catalysed by p-hydroxybenzoate 3-monooxygenase: pobA (CATMQ487_07430).
* 4-Hydroxybenzoyl-CoA => 4-Hydroxybenzoate. 4-Hydroxybenzoyl-CoA + H2O <=> 4-Hydroxybenzoate + CoA (R01301, EC 3.1.2.23). Catalysed by 4-hydroxybenzoyl-CoA thioesterase: CATMQ487_11020.
* Benzoyl-CoA => 2,3-Epoxy-2,3-dihydrobenzoyl-CoA. Benzoyl-CoA + NADPH + H+ + Oxygen <=> 2,3-Epoxy-2,3-dihydrobenzoyl-CoA + NADP+ + H2O (R09555, EC 1.14.13.208). Catalysed by benzoyl-CoA 2,3-epoxidase subunit A: CATMQ487_11310; benzoyl-CoA 2,3-epoxidase subunit B: CATMQ487_11140, CATMQ487_11300.
* 2,3-Epoxy-2,3-dihydrobenzoyl-CoA => 3,4-Didehydroadipyl-CoA semialdehyde. 2,3-Epoxy-2,3-dihydrobenzoyl-CoA + 2 H2O <=> 3,4-Didehydroadipyl-CoA semialdehyde + Formate (R09556, EC 4.1.2.44). Catalysed by benzoyl-CoA-dihydrodiol lyase: CATMQ487_11290.
* Pimeloyl-CoA => 6-Carboxyhex-2-enoyl-CoA. Pimeloyl-CoA + NAD+ <=> 6-Carboxyhex-2-enoyl-CoA + NADH + H+ (R05311, EC 1.3.1.62). Catalysed by pimeloyl-CoA dehydrogenase large subunit: CATMQ487_34450, CATMQ487_43730; pimeloyl-CoA dehydrogenase small subunit: CATMQ487_34440, CATMQ487_43740.
* 3-Hydroxypimeloyl-CoA => 3-Oxopimeloyl-CoA. 3-Hydroxypimeloyl-CoA + NAD+ <=> 3-Oxopimeloyl-CoA + NADH + H+ (R05305, EC 1.1.1.35). Catalysed by 3-hydroxyacyl-CoA dehydrogenase / enoyl-CoA hydratase / 3-hydroxybutyryl-CoA epimerase: CATMQ487_32360; 3-hydroxyacyl-CoA dehydrogenase: CATMQ487_08350, CATMQ487_16360, CATMQ487_24130, CATMQ487_34540.
* 3-Oxopimeloyl-CoA => Glutaryl-CoA. 3-Oxopimeloyl-CoA + CoA <=> Glutaryl-CoA + Acetyl-CoA (R05586, EC 2.3.1.16). Catalysed by acetyl-CoA acyltransferase: CATMQ487_08360, CATMQ487_24140, CATMQ487_32020, atoB.
* Glutaryl-CoA => Crotonoyl-CoA. Glutaryl-CoA + Electron-transferring flavoprotein <=> Crotonoyl-CoA + Reduced electron-transferring flavoprotein + CO2 (R02488, EC 1.3.8.6). Catalysed by glutaryl-CoA dehydrogenase: gcdH (CATMQ487_22280).
* Crotonoyl-CoA => (S)-3-Hydroxybutanoyl-CoA. (S)-3-Hydroxybutanoyl-CoA <=> Crotonoyl-CoA + H2O (R03026, EC 4.2.1.17). Catalysed by enoyl-CoA hydratase: CATMQ487_07490, dcaE (CATMQ487_31840); 3-hydroxyacyl-CoA dehydrogenase / enoyl-CoA hydratase / 3-hydroxybutyryl-CoA epimerase: CATMQ487_32360.
* (S)-3-Hydroxybutanoyl-CoA => Acetoacetyl-CoA. (S)-3-Hydroxybutanoyl-CoA + NADP+ <=> Acetoacetyl-CoA + NADPH + H+ (R01976, EC 1.1.1.157). Catalysed by 3-hydroxybutyryl-CoA dehydrogenase: hbdA (CATMQ487_08690).
* Acetoacetyl-CoA => Acetyl-CoA. 2 Acetyl-CoA <=> CoA + Acetoacetyl-CoA (R00238, EC 2.3.1.16, 2.3.1.9). Catalysed by acetyl-CoA C-acetyltransferase: CATMQ487_03890, CATMQ487_16750, CATMQ487_32370, CATMQ487_34420, phbA (CATMQ487_34590), CATMQ487_47150, CATMQ487_48260; acetyl-CoA acyltransferase: CATMQ487_08360, CATMQ487_24140, CATMQ487_32020, atoB.
* Benzoate => Benzoyl-CoA. ATP + Benzoate + CoA <=> AMP + Diphosphate + Benzoyl-CoA (R01422, EC 6.2.1.25). Catalysed by benzoate-CoA ligase: CATMQ487_11100.
* 3-Carboxy-2-hydroxymuconate semialdehyde => 2-Hydroxymuconate semialdehyde. 2-Hydroxymuconate semialdehyde + CO2 <=> 3-Carboxy-2-hydroxymuconate semialdehyde (R02763, EC 4.1.1.-). Catalysed by HCOMODA/2-hydroxy-3-carboxy-muconic semialdehyde decarboxylase: CATMQ487_00270.
* 2-Hydroxy-2-hydropyrone-4,6-dicarboxylate => 2-Pyrone-4,6-dicarboxylate. 2-Hydroxy-2-hydropyrone-4,6-dicarboxylate + NAD+ <=> 2-Pyrone-4,6-dicarboxylate + NADH + H+ (R04278, EC 1.1.1.312). Catalysed by 2-hydroxy-4-carboxymuconate semialdehyde hemiacetal dehydrogenase: CATMQ487_08090.
* 2-Pyrone-4,6-dicarboxylate => (1E)-4-Oxobut-1-ene-1,2,4-tricarboxylate. 2-Pyrone-4,6-dicarboxylate + H2O <=> (1E)-4-Oxobut-1-ene-1,2,4-tricarboxylate (R04277, EC 3.1.1.57). Catalysed by 2-pyrone-4,6-dicarboxylate lactonase: CATMQ487_08060.
* (1E)-4-Oxobut-1-ene-1,2,4-tricarboxylate => 4-Carboxy-4-hydroxy-2-oxoadipate. 4-Carboxy-4-hydroxy-2-oxoadipate <=> (1E)-4-Oxobut-1-ene-1,2,4-tricarboxylate + H2O (R04478, EC 4.2.1.83). Catalysed by 4-oxalmesaconate hydratase: fldW_1 (CATMQ487_07990), fldW_2 (CATMQ487_34490).
* 4-Carboxy-4-hydroxy-2-oxoadipate <=> Oxaloacetate + Pyruvate (R00350, EC 4.1.3.17). Catalysed by 4-hydroxy-4-methyl-2-oxoglutarate aldolase: CATMQ487_08040, CATMQ487_34360, CATMQ487_34370.
* 2-Hydroxy-2-hydropyrone-4,6-dicarboxylate => 2-Pyrone-4,6-dicarboxylate. 2-Hydroxy-2-hydropyrone-4,6-dicarboxylate + NADP+ <=> 2-Pyrone-4,6-dicarboxylate + NADPH + H+ (R04279, EC 1.1.1.312). Catalysed by 2-hydroxy-4-carboxymuconate semialdehyde hemiacetal dehydrogenase: CATMQ487_08090.
* 3-Sulfocatechol => 2-Hydroxymuconate. 3-Sulfocatechol + Oxygen + H2O <=> 2-Hydroxymuconate + Sulfite (R07795, EC 1.13.11.2). Catalysed by catechol 2,3-dioxygenase: CATMQ487_04140, CATMQ487_17540.

This pathway is Benzoate degradation - Sphaerotilus microaerophilus.
KEGG pathway smio00362
Class: Metabolism > Xenobiotics biodegradation and metabolism

Modules complete in this genome
* Benzoate degradation, cyclohexanecarboxylic acid =>pimeloyl-CoA (M00540)
* Benzene degradation, benzene => catechol (M00548)
* Catechol meta-cleavage, catechol => acetyl-CoA / 4-methylcatechol => propanoyl-CoA (M00569)
